EMBL GEMs Corynebacterium lubricantis DSM 45231: Lipopolysaccharide Biosynthesis / Recycling
Organism: Corynebacterium lubricantis DSM 45231
4 reactions.
The model file names no subsystems; reactions are grouped by the subsystem or pathway that their identifiers have in BiGG, VMH, KEGG or MetaCyc, so a group may be only a fragment of its pathway.

1. Galactosyltransferase LPS O antigen biosynthesis
   Undecaprenyl phosphate + UDPgalactose → UMP + Undecaprenyl-diphosphate-galactose  (cytosol)

2. Rhamnosyl transferase LPS O antigen biosynthesis
   DTDP-L-rhamnose + Undecaprenyl-diphosphate-galactose → DTDP + H+ + Undecaprenyl-diphosphate-galactose-rhamnose  (cytosol)

3. Mannosyl transferase LPS O antigen biosynthesis
   GDP-D-mannose + Undecaprenyl-diphosphate-galactose-rhamnose → GDP + H+ + Undecaprenyl-diphosphate-galactose-rhamnose-mannose  (cytosol)

4. Abequosyl transferase LPS O antigen biosynthesis
   Undecaprenyl-diphosphate-galactose-rhamnose-mannose + CDP-abequose → CDP + H+ + Undecaprenyl diphosphate galactose-rhamnose-mannose-abequose  (cytosol)